Pathway: Biosynthesis of enediyne antibiotics - Sphingobium xenophagum
KEGG pathway shyd01059
Organism: Sphingobium xenophagum (Prokaryotes > Bacteria > Alphaproteobacteria > Sphingobium)
Projected from a reference pathway through KEGG orthologs, so not all of it need apply to this organism.
Class: Metabolism > Metabolism of terpenoids and polyketides

Enediyne natural products are potent antitumor antibiotics produced by a variety of Actinomycetes. Enediyne has a unique structure consisting of three building blocks: aromatic, sugar and enediyne core. The enediyne core contains two acetylenic groups conjugated to a double bond in a 9- or 10-membered ring, and it is synthesized by an iterative type I polyketide synthase and other tailoring proteins. The 10-membered enediyne such as calicheamicin also contains an allylic trisulfide group, which acts as a trigger for diradical formation. This diagram shows the biosynthesis of C-1027, maduropeptin, neocarzinostatin, kedarcidin and calicheamicin. Some aromatic moieties are synthesized via iterative type I polyketide synthases, and others are derived from chorismate and aromatic amino acids such as tyrosine and azatyrosine. Finally, the aromatic and sugar building blocks are attached to the enediyne core by acyltransferases, condensation enzymes and glucosyltransferases.

Genes:
  CJD35_15770: epoxide hydrolase [K21159]
